Heme O biosynthesis in Chryseomicrobium excrementi

Class: Porphyrin-containing compound metabolism. Proteins placed by automatic annotation (unreviewed entries).

Sub-pathway: heme O from protoheme
Step 1 of 1: heme o synthase (EC 2.5.1.141). Genes: ctaB (CQS04_03630, A0A2M9F3F6)
  heme b + (2E,6E)-farnesyl diphosphate + H2O = Fe(II)-heme o + diphosphate [RHEA:28070]
